Pyridoxine 5'-phosphate biosynthesis in Drosophila navojoa

Class: Cofactor biosynthesis. Proteins placed by automatic annotation (unreviewed entries).

Sub-pathway: pyridoxine 5'-phosphate from D-erythrose 4-phosphate
Step 3 of 5: phosphoserine transaminase (EC 2.6.1.52). Genes: AWZ03_001216 (A0A484BUA5)
  O-phospho-L-serine + 2-oxoglutarate = 3-phosphooxypyruvate + L-glutamate [RHEA:14329]
  4-(phosphooxy)-L-threonine + 2-oxoglutarate = (R)-3-hydroxy-2-oxo-4-phosphooxybutanoate + L-glutamate [RHEA:16573]
